XMP biosynthesis via salvage pathway in Eubacterium ramulus

Class: Purine metabolism. Proteins placed by automatic annotation (unreviewed entries).

Sub-pathway: XMP from xanthine
Step 1 of 1: xanthine phosphoribosyltransferase (EC 2.4.2.22). Genes: xpt (LG34_00920, A0A2V1JSH2)
  XMP + diphosphate = xanthine + 5-phospho-alpha-D-ribose 1-diphosphate [RHEA:10800]
